Carbon fixation in photosynthetic organisms - Streptomyces profundus
KEGG pathway sprf00710
Organism: Streptomyces profundus (Prokaryotes > Bacteria > Actinomycetota > Streptomyces)
The steps and any description are KEGG's general ones. This genome's genes are matched to them by orthology.
Class: Metabolism > Energy metabolism

## CAM (Crassulacean acid metabolism), dark (module M00168, complete in this genome)
Step 1: Phosphoenolpyruvate + CO2 => Oxaloacetate. Orthophosphate + Oxaloacetate <=> H2O + Phosphoenolpyruvate + CO2 (R00345, EC 4.1.1.31). Catalysed by phosphoenolpyruvate carboxylase: ppc (K4G22_18405).
Step 2: Oxaloacetate => (S)-Malate. (S)-Malate + NAD+ <=> Oxaloacetate + NADH + H+ (R00342, EC 1.1.1.37). Catalysed by malate dehydrogenase: K4G22_10255.

## Reductive pentose phosphate cycle (Calvin cycle) (module M00165, partly present)
Step 1: CO2 + D-Ribulose 1,5-bisphosphate => 3-Phospho-D-glycerate. Reaction R00024. No gene is listed for this step.
Step 2: 3-Phospho-D-glycerate => 3-Phospho-D-glyceroyl phosphate. Reaction R01512. No gene is listed for this step.
Step 3: 3-Phospho-D-glyceroyl phosphate => D-Glyceraldehyde 3-phosphate. D-Glyceraldehyde 3-phosphate + Orthophosphate + NAD+ <=> 3-Phospho-D-glyceroyl phosphate + NADH + H+ (R01061, EC 1.2.1.12). Catalysed by glyceraldehyde 3-phosphate dehydrogenase (phosphorylating): gap (K4G22_04565), gap (K4G22_27820).
Step 4: D-Glyceraldehyde 3-phosphate => Glycerone phosphate. Reaction R01015. No gene is listed for this step.
Step 5: D-Glyceraldehyde 3-phosphate + Glycerone phosphate => D-Fructose 1,6-bisphosphate. D-Fructose 1,6-bisphosphate <=> Glycerone phosphate + D-Glyceraldehyde 3-phosphate (R01068, EC 4.1.2.13). Catalysed by fructose-bisphosphate aldolase, class II: fbaA (K4G22_12990), K4G22_17010.
Step 6: D-Fructose 1,6-bisphosphate => D-Fructose 6-phosphate. D-Fructose 1,6-bisphosphate + H2O <=> D-Fructose 6-phosphate + Orthophosphate (R00762, EC 3.1.3.11). Catalysed by fructose-1,6-bisphosphatase II: glpX (K4G22_09350).
Step 7: D-Fructose 6-phosphate + D-Glyceraldehyde 3-phosphate <=> D-Erythrose 4-phosphate + D-Xylulose 5-phosphate (R01067, EC 2.2.1.1). Catalysed by transketolase: tkt (K4G22_04520), K4G22_28895, K4G22_30550.
Step 8: D-Erythrose 4-phosphate + Glycerone phosphate => Sedoheptulose 1,7-bisphosphate. Sedoheptulose 1,7-bisphosphate <=> Glycerone phosphate + D-Erythrose 4-phosphate (R01829, EC 4.1.2.13). Catalysed by fructose-bisphosphate aldolase, class II: fbaA, K4G22_17010.
Step 9: From the product of step 7: D-Erythrose 4-phosphate + D-Fructose 6-phosphate => Sedoheptulose 7-phosphate + D-Glyceraldehyde 3-phosphate. Sedoheptulose 7-phosphate + D-Glyceraldehyde 3-phosphate <=> D-Erythrose 4-phosphate + D-Fructose 6-phosphate (R08575, EC 2.2.1.2). Catalysed by transaldolase: tal (K4G22_04525).
Step 10: From the product of step 8: Sedoheptulose 1,7-bisphosphate => Sedoheptulose 7-phosphate. Reaction R01845. No gene is listed for this step.
Step 11: Sedoheptulose 7-phosphate + D-Glyceraldehyde 3-phosphate <=> D-Ribose 5-phosphate + D-Xylulose 5-phosphate (R01641, EC 2.2.1.1). Catalysed by transketolase: tkt, K4G22_28895, K4G22_30550.
Step 12: D-Ribose 5-phosphate <=> D-Ribulose 5-phosphate (R01056, EC 5.3.1.6). Catalysed by ribose 5-phosphate isomerase B: K4G22_21090.
Step 13: From the product of step 11: D-Xylulose 5-phosphate => D-Ribulose 5-phosphate. D-Ribulose 5-phosphate <=> D-Xylulose 5-phosphate (R01529, EC 5.1.3.1). Catalysed by ribulose-phosphate 3-epimerase: rpe (K4G22_01335).
Step 14: D-Ribulose 5-phosphate => D-Ribulose 1,5-bisphosphate. Reaction R01523. No gene is listed for this step.

## Modules complete in this genome
* CAM (Crassulacean acid metabolism), dark (M00168)
